MapMan bin: Vesicle trafficking > post-Golgi trafficking > target membrane fusion > membrane fusion complexes > Qa-type SNARE components > SYP4-group component
Species: Pisum sativum
Database: MapMan bin assignment (PLAZA 5.0)
Identifier: 22.3.5.1.1.4
Parent bin: Vesicle trafficking > post-Golgi trafficking > target membrane fusion > membrane fusion complexes > Qa-type SNARE components

Genes assigned to this bin (2):
- Psat6g152360
- Psat3g021120
